A KEGG organism pathway
Organism: Prevotella herbatica (Prokaryotes > Bacteria > Bacteroidota > Prevotella)
Genes are placed on KEGG's reference pathway by orthology. The organism may not use every step.

[Reaction sequence 1]
(1) GTP => Formamidopyrimidine nucleoside triphosphate. GTP + H2O <=> Formamidopyrimidine nucleoside triphosphate (R00428, EC 3.5.4.16). Catalysed by GTP cyclohydrolase IA: folE (prwr041_06890).
(2) Formamidopyrimidine nucleoside triphosphate => 2,5-Diaminopyrimidine nucleoside triphosphate. Formamidopyrimidine nucleoside triphosphate + H2O <=> 2,5-Diaminopyrimidine nucleoside triphosphate + Formate (R05046, EC 3.5.4.16). Catalysed by GTP cyclohydrolase IA: folE.
(3) 2,5-Diaminopyrimidine nucleoside triphosphate <=> 2,5-Diamino-6-(5'-triphosphoryl-3',4'-trihydroxy-2'-oxopentyl)-amino-4-oxopyrimidine (R05048, EC 3.5.4.16). Catalysed by GTP cyclohydrolase IA: folE.
(4) 2,5-Diamino-6-(5'-triphosphoryl-3',4'-trihydroxy-2'-oxopentyl)-amino-4-oxopyrimidine => 7,8-Dihydroneopterin 3'-triphosphate. 7,8-Dihydroneopterin 3'-triphosphate + H2O <=> 2,5-Diamino-6-(5'-triphosphoryl-3',4'-trihydroxy-2'-oxopentyl)-amino-4-oxopyrimidine (R04639, EC 3.5.4.16). Catalysed by GTP cyclohydrolase IA: folE.
(5) 7,8-Dihydroneopterin 3'-triphosphate => 6-Carboxy-5,6,7,8-tetrahydropterin. 7,8-Dihydroneopterin 3'-triphosphate + H2O <=> 6-Carboxy-5,6,7,8-tetrahydropterin + Acetaldehyde + Triphosphate (R09959, EC 4.1.2.50). Catalysed by 6-pyruvoyltetrahydropterin/6-carboxytetrahydropterin synthase: prwr041_03920.
(6) 6-Carboxy-5,6,7,8-tetrahydropterin => 7-Carboxy-7-carbaguanine. 6-Carboxy-5,6,7,8-tetrahydropterin <=> 7-Carboxy-7-carbaguanine + Ammonia (R10002, EC 4.3.99.3). Catalysed by 7-carboxy-7-deazaguanine synthase: queE (prwr041_03910).
(7) 7-Carboxy-7-carbaguanine => 7-Cyano-7-carbaguanine. 2 ATP + Ammonia + 7-Carboxy-7-carbaguanine <=> 2 AMP + 2 Diphosphate + 7-Cyano-7-carbaguanine (R09978, EC 6.3.4.20). Catalysed by 7-cyano-7-deazaguanine synthase: queC (prwr041_02110).
(8) 7-Cyano-7-carbaguanine => 7-Aminomethyl-7-carbaguanine. 7-Aminomethyl-7-carbaguanine + 2 NADP+ <=> 7-Cyano-7-carbaguanine + 2 NADPH + 2 H+ (R07605, EC 1.7.1.13). Catalysed by 7-cyano-7-deazaguanine reductase: queF (prwr041_05510).

[Reaction sequence 2 (genes listed for only part of it)]
(1) GTP => Formamidopyrimidine nucleoside triphosphate. Reaction R00428 (folE), as in step 1 of reaction sequence 1.
(2) Formamidopyrimidine nucleoside triphosphate => 2,5-Diaminopyrimidine nucleoside triphosphate. Reaction R05046 (folE), as in step 2 of reaction sequence 1.
(3) 2,5-Diaminopyrimidine nucleoside triphosphate => 2,5-Diamino-6-(5'-triphosphoryl-3',4'-trihydroxy-2'-oxopentyl)-amino-4-oxopyrimidine. Reaction R05048 (folE), as in step 3 of reaction sequence 1.
(4) 2,5-Diamino-6-(5'-triphosphoryl-3',4'-trihydroxy-2'-oxopentyl)-amino-4-oxopyrimidine => 7,8-Dihydroneopterin 3'-triphosphate. Reaction R04639 (folE), as in step 4 of reaction sequence 1.
(5) 7,8-Dihydroneopterin 3'-triphosphate => Dihydroneopterin phosphate. Reaction R04638. No gene is listed for this step.
(6) Dihydroneopterin phosphate => 7,8-Dihydroneopterin. Reaction R04621. No gene is listed for this step.
(7) 7,8-Dihydroneopterin => 6-(Hydroxymethyl)-7,8-dihydropterin. 7,8-Dihydroneopterin <=> Glycolaldehyde + 6-(Hydroxymethyl)-7,8-dihydropterin (R03504, EC 4.1.2.25). Catalysed by 7,8-dihydroneopterin aldolase/epimerase/oxygenase: prwr041_17040.
(8) 6-(Hydroxymethyl)-7,8-dihydropterin => 6-Hydroxymethyl-7,8-dihydropterin diphosphate. ATP + 6-(Hydroxymethyl)-7,8-dihydropterin <=> AMP + 6-Hydroxymethyl-7,8-dihydropterin diphosphate (R03503, EC 2.7.6.3). Catalysed by 2-amino-4-hydroxy-6-hydroxymethyldihydropteridine diphosphokinase: prwr041_15560, prwr041_25540.
(9) From the product of step 7: 6-(Hydroxymethyl)-7,8-dihydropterin => Dihydropteroate. 6-(Hydroxymethyl)-7,8-dihydropterin + 4-Aminobenzoate <=> Dihydropteroate + H2O (R03066, EC 2.5.1.15). Catalysed by dihydropteroate synthase: prwr041_14060.
(10) From the product of step 8: 6-Hydroxymethyl-7,8-dihydropterin diphosphate => Dihydropteroate. 6-Hydroxymethyl-7,8-dihydropterin diphosphate + 4-Aminobenzoate <=> Diphosphate + Dihydropteroate (R03067, EC 2.5.1.15). Catalysed by dihydropteroate synthase: prwr041_14060.
(11) Dihydropteroate => Dihydrofolate. ATP + Dihydropteroate + L-Glutamate <=> ADP + Orthophosphate + Dihydrofolate (R02237, EC 6.3.2.12, 6.3.2.17). Catalysed by dihydrofolate synthase / folylpolyglutamate synthase: prwr041_25060.
(12) Dihydrofolate <=> Tetrahydrofolate. Tetrahydrofolate + NAD+ <=> Dihydrofolate + NADH + H+ (R00936, EC 1.5.1.3). Catalysed by dihydrofolate reductase: prwr041_18120. Alternatively: Tetrahydrofolate + NADP+ <=> Dihydrofolate + NADPH + H+ (R00939, EC 1.5.1.3). Catalysed by dihydrofolate reductase: prwr041_18120.

[Further reactions]
* GTP => 2,5-Diamino-6-(5-phospho-D-ribosylamino)pyrimidin-4(3H)-one. GTP + 4 H2O <=> Formate + 2,5-Diamino-6-(5-phospho-D-ribosylamino)pyrimidin-4(3H)-one + 2 Orthophosphate (R00425, EC 3.5.4.25). Catalysed by 3,4-dihydroxy 2-butanone 4-phosphate synthase / GTP cyclohydrolase II: ribBA (prwr041_16030).
* 7,8-Dihydroneopterin 3'-triphosphate => 6-Pyruvoyltetrahydropterin. 7,8-Dihydroneopterin 3'-triphosphate <=> 6-Pyruvoyltetrahydropterin + Triphosphate (R04286, EC 4.2.3.12). Catalysed by 6-pyruvoyltetrahydropterin/6-carboxytetrahydropterin synthase: prwr041_03920.
* 7,8-Dihydroneopterin => 7,8-Dihydroxanthopterin. 7,8-Dihydroneopterin + Oxygen <=> 7,8-Dihydroxanthopterin + Formate + Glycolaldehyde (R11037, EC 1.13.11.81). Catalysed by 7,8-dihydroneopterin aldolase/epimerase/oxygenase: prwr041_17040.
* 7,8-Dihydroneopterin <=> 7,8-Dihydromonapterin (R11073, EC 5.1.99.8). Catalysed by 7,8-dihydroneopterin aldolase/epimerase/oxygenase: prwr041_17040.
* 4-(beta-D-Ribofuranosyl)aniline 5'-phosphate + 6-Hydroxymethyl-7,8-dihydropterin diphosphate => N-[(7,8-Dihydropterin-6-yl)methyl]-4-(beta-D-ribofuranosyl)aniline 5'-phosphate. 6-Hydroxymethyl-7,8-dihydropterin diphosphate + 4-(beta-D-Ribofuranosyl)aniline 5'-phosphate <=> N-[(7,8-Dihydropterin-6-yl)methyl]-4-(beta-D-ribofuranosyl)aniline 5'-phosphate + Diphosphate (R10339, EC 2.5.1.105). Catalysed by 7,8-dihydropterin-6-yl-methyl-4-(beta-D-ribofuranosyl)aminobenzene 5'-phosphate synthase: prwr041_23140.
* Dihydrofolate <=> Folate. Dihydrofolate + NAD+ <=> Folate + NADH + H+ (R02235, EC 1.5.1.3). Catalysed by dihydrofolate reductase: prwr041_18120.
* Folate => Tetrahydrofolate. Tetrahydrofolate + 2 NAD+ <=> Folate + 2 NADH + 2 H+ (R00937, EC 1.5.1.3). Catalysed by dihydrofolate reductase: prwr041_18120.
* Tetrahydrofolate <=> THF-L-glutamate. ATP + Tetrahydrofolate + L-Glutamate <=> ADP + Orthophosphate + THF-L-glutamate (R00942, EC 6.3.2.17). Catalysed by dihydrofolate synthase / folylpolyglutamate synthase: prwr041_25060.
* Folate => Tetrahydrofolate. Tetrahydrofolate + 2 NADP+ <=> Folate + 2 NADPH + 2 H+ (R00940, EC 1.5.1.3). Catalysed by dihydrofolate reductase: prwr041_18120.
* Dihydrofolate <=> Folate. Dihydrofolate + NADP+ <=> Folate + NADPH + H+ (R02236, EC 1.5.1.3). Catalysed by dihydrofolate reductase: prwr041_18120.
* 7,8-Dihydrobiopterin => Tetrahydrobiopterin. Tetrahydrobiopterin + NADP+ <=> 7,8-Dihydrobiopterin + NADPH + H+ (R11765, EC 1.5.1.3). Catalysed by dihydrofolate reductase: prwr041_18120.
* Chorismate => 4-Amino-4-deoxychorismate. Chorismate + L-Glutamine <=> 4-Amino-4-deoxychorismate + L-Glutamate (R01716, EC 2.6.1.85). Catalysed by para-aminobenzoate synthetase component I: prwr041_01860.
* 4-Amino-4-deoxychorismate => 4-Aminobenzoate. 4-Amino-4-deoxychorismate <=> 4-Aminobenzoate + Pyruvate (R05553, EC 4.1.3.38). Catalysed by 4-amino-4-deoxychorismate lyase: prwr041_01870.
* THF-polyglutamate <=> THF-polyglutamate. ATP + THF-polyglutamate(n) + L-Glutamate <=> ADP + Orthophosphate + THF-polyglutamate(n+1) (R04241, EC 6.3.2.17). Catalysed by dihydrofolate synthase / folylpolyglutamate synthase: prwr041_25060.

[Compounds on the reference map, across all species]
GTP; Tetrahydrofolate; 5-Phospho-alpha-D-ribose 1-diphosphate; 4-Hydroxybenzoate; Chorismate; Glycolaldehyde; Dihydrobiopterin; Tetrahydrobiopterin; Dihydrofolate; Folate; 4-Aminobenzoate; Sepiapterin; Dihydropteroate; 5,6,7,8-Tetrahydromethanopterin; 6-(Hydroxymethyl)-7,8-dihydropterin; 2,5-Diamino-6-(5-phospho-D-ribosylamino)pyrimidin-4(3H)-one; Pyrimidodiazepine; 7,8-Dihydrobiopterin; THF-polyglutamate; 6-Pyruvoyltetrahydropterin; 6-Lactoyl-5,6,7,8-tetrahydropterin; 6-Hydroxymethyl-7,8-dihydropterin diphosphate; 7,8-Dihydroneopterin; 7,8-Dihydroneopterin 3'-triphosphate; Formamidopyrimidine nucleoside triphosphate; 2,5-Diaminopyrimidine nucleoside triphosphate; Molybdopterin; Dihydroneopterin phosphate; Neopterin; 7,8-Dihydromethanopterin; 2,5-Diamino-6-(5'-triphosphoryl-3',4'-trihydroxy-2'-oxopentyl)-amino-4-oxopyrimidine; Biopterin; THF-L-glutamate; 4-Amino-4-deoxychorismate; 4a-Hydroxytetrahydrobiopterin; 7-Cyano-7-carbaguanine; 7-Aminomethyl-7-carbaguanine; Molybdoenzyme molybdenum cofactor; Precursor Z; Tetrahydrosarcinapterin; Adenylated molybdopterin; Guanylyl molybdenum cofactor; 6-Carboxy-5,6,7,8-tetrahydropterin; 7-Carboxy-7-carbaguanine; L-threo-Tetrahydrobiopterin; 4-(beta-D-Ribofuranosyl)aniline 5'-phosphate; N-[(7,8-Dihydropterin-6-yl)methyl]-4-(beta-D-ribofuranosyl)aniline 5'-phosphate; 7,8-Dihydroneopterin 2'-phosphate; 7,8-Dihydroneopterin 2',3'-cyclic phosphate; 5,6,7,8-Tetrahydromonapterin; 7,8-Dihydromonapterin; 7,8-Dihydroxanthopterin; 7,8-Dihydromonapterin 3'-triphosphate; 4-(beta-D-Ribofuranosyl)phenol 5'-phosphate; (8S)-3',8-Cyclo-7,8-dihydroguanosine 5'-triphosphate; Cytidylyl molybdenum cofactor; Thio-molybdenum cofactor; 6-(1'-Hydroxy-2'-oxopropyl)-tetrahydropterin

The pathway described above: Folate biosynthesis - Prevotella herbatica
KEGG pathway pher00790
Class: Metabolism > Metabolism of cofactors and vitamins

[Modules complete in this genome]
* PreQ1 biosynthesis, GTP => 7-Aminomethyl-7-deazaguanine (M00988)

[Related pathways]
* Purine metabolism; Benzoate degradation; Phenylalanine, tyrosine and tryptophan biosynthesis; One carbon pool by folate; Methane metabolism
